Integrin signaling - Colletotrichum destructivum
KEGG pathway cdet04518
Organism: Colletotrichum destructivum (Eukaryotes > Fungi > Ascomycetes > Sordariomycetes)
Projected from a reference pathway through KEGG orthologs, so not all of it need apply to this organism.

[Genes]
- CDEST_04763 (87941266): glycogen synthase kinase 3 beta [K03083; EC 2.7.11.26]
- CDEST_14560 (87951060): Ras-related C3 botulinum toxin substrate 1 [K04392]
- CDEST_01025 (87937528): cell division control protein 42 [K04393]
- CDEST_11803 (87948303): serine/threonine-protein kinase mTOR [K07203; EC 2.7.11.1]
